TCA cycle in Sporomusa termitida DSM 4440

Genome GCF_007641255.1 (Negativicutes); 9 of 16 orthologous groups present.

- LeuB, Isocitrate dehydrogenase (COG0473; EC 1.1.1.42): SPTER_RS21210 (WP_144352219.1, 358 aa)
  D-threo-isocitrate + NADP(+) = 2-oxoglutarate + CO2 + NADPH
- SucD, Succinyl-CoA synthetase, alpha subunit (COG0074; EC 6.2.1.5): SPTER_RS05675 (WP_144349433.1, 516 aa), SPTER_RS14340 (WP_144351019.1, 290 aa)
  succinate + ATP + CoA = succinyl-CoA + ADP + phosphate
- SucC, Succinyl-CoA synthetase, beta subunit (COG0045; EC 6.2.1.5): SPTER_RS14345 (WP_144351020.1, 380 aa)
  succinate + ATP + CoA = succinyl-CoA + ADP + phosphate
- SdhA, Succinate dehydrogenase, flavoprotein subunit (COG1053; EC 1.3.5.1): SPTER_RS15530 (WP_144351210.1, 555 aa), SPTER_RS15690 (WP_144351238.1, 560 aa), SPTER_RS18035 (WP_144351655.1, 569 aa)
  a quinone + succinate = fumarate + a quinol
- SdhB/FrdB, Succinate dehydrogenase, Fe-S protein subunit (COG0479; EC 1.3.5.1): SPTER_RS15525 (WP_144351209.1, 120 aa), SPTER_RS25120 (WP_246105638.1, 107 aa)
  a quinone + succinate = fumarate + a quinol
- TtdA, Fumarate hydratase class I, N-terminal domain (COG1951; EC 4.2.1.2): SPTER_RS05325 (WP_144349377.1, 281 aa)
  (S)-malate = fumarate + H2O
- FumA, Fumarate hydratase class I, C-terminal domain (COG1838; EC 4.2.1.2): SPTER_RS05330 (WP_246105492.1, 185 aa)
  (S)-malate = fumarate + H2O
- Mdh, Malate dehydrogenase (COG0039; EC 1.1.1.37): SPTER_RS15035 (WP_144351125.1, 320 aa)
  (S)-malate + NAD(+) = oxaloacetate + NADH + H(+)
- AllD, Malate dehydrogenase (COG2055; EC 1.1.1.37): SPTER_RS05650 (WP_144349428.1, 349 aa)
  (S)-malate + NAD(+) = oxaloacetate + NADH + H(+)
Not found in this genome: GltA (COG0372), AcnA (COG1048), AcnB (COG1049), Icd (COG0538), IcdM (COG2838), SucA (COG0567), FumC (COG0114)
